# Other glycan degradation - Thermococcus barossii
KEGG pathway tbs00511
Organism: Thermococcus barossii (Prokaryotes > Archaea > Methanobacteriota > Thermococcus)
The steps and any description are KEGG's general ones. This genome's genes are matched to them by orthology.
Class: Metabolism > Glycan biosynthesis and metabolism

## Genes
  A3L01_09460: beta-galactosidase [K01190; EC 3.2.1.23]
